One subsystem of KBase model GCF_000219045.1, a genome-scale metabolic model of Francisella salina: 15 reactions and 8 genes.
The model file names no subsystems; reactions are grouped by the subsystem or pathway that their identifiers have in BiGG, VMH, KEGG or MetaCyc, so a group may be only a fragment of its pathway.

1. 5,6,7,8-tetrahydrobiopterin:NAD+ oxidoreductase, EC 1.5.1.34, 1.6.99.7
   NADH + H+ + Dihydrobiopterin <-> NAD + Tetrahydrobiopterin  (cytosol)
   Genes: F7308_RS01030

2. 5,6,7,8-tetrahydrobiopterin:NADP+ oxidoreductase, EC 1.5.1.34
   NADPH + H+ + Dihydrobiopterin <-> NADP + Tetrahydrobiopterin  (cytosol)
   Genes: F7308_RS01030

3. chorismate:L-glutamine aminotransferase, EC 2.6.1.85
   L-Glutamine + Chorismate <-> L-Glutamate + ADC  (cytosol)
   Genes: F7308_RS06635 or F7308_RS09830 or F7308_RS06630

4. 7,8-dihydropteroate:L-glutamate ligase (ADP-forming), EC 6.3.2.12, 6.3.2.17
   ATP + L-Glutamate + Dihydropteroate -> ADP + Phosphate + H+ + Dihydrofolate  (cytosol)
   Genes: F7308_RS01360

5. Tetrahydrofolate:L-glutamate gamma-ligase (ADP-forming), EC 6.3.2.17
   ATP + L-Glutamate + Tetrahydrofolate -> ADP + Phosphate + H+ + THF-L-glutamate  (cytosol)
   Genes: F7308_RS01360

6. 4-amino-4-deoxychorismate pyruvate-lyase, EC 4.1.3.38
   ADC -> Pyruvate + H+ + ABEE  (cytosol)
   Genes: F7308_RS06630

7. 2-amino-4-hydroxy-6-hydroxymethyl-7,8-dihydropteridine-diphosphate:4-aminobenzoate 2-amino-4-hydroxydihydropteridine-6-methenyltransferase, EC 2.5.1.15
   ABEE + 2-Amino-4-hydroxy-6-hydroxymethyl-7-8-dihydropteridinediphosphate -> PPi + H+ + Dihydropteroate  (cytosol)
   Genes: F7308_RS06615

8. 2-amino-4-hydroxy-6-hydroxymethyl-7,8-dihydropteridine:4-aminobenzoate 2-amino-4-hydroxydihydropteridine-6-methenyltransferase, EC 2.5.1.15
   ABEE + 6-hydroxymethyl dihydropterin <-> H2O + Dihydropteroate  (cytosol)
   Genes: F7308_RS06615

9. GTP 8,9-hydrolase, EC 3.5.4.16
   H2O + GTP -> Formamidopyrimidine nucleoside triphosphate  (cytosol)
   Genes: F7308_RS06670

10. formamidopyrimidine nucleoside triphosphate amidohydrolase, EC 3.5.4.16
   H2O + Formamidopyrimidine nucleoside triphosphate <-> Formate + H+ + 2,5-Diaminopyrimidine nucleoside triphosphate  (cytosol)
   Genes: F7308_RS06670

11. 2,5-Diaminopyrimidine nucleoside triphosphate mutase, EC 3.5.4.16
   2,5-Diaminopyrimidine nucleoside triphosphate <-> 2,5-Diamino-6-(5'-triphosphoryl-3',4'-trihydroxy-2'-oxopentyl)- amino-4-oxopyrimidine  (cytosol)
   Genes: F7308_RS06670

12. 2-Amino-4-hydroxy-6-(erythro-1,2,3-trihydroxypropyl) dihydropteridine triphosphate hydrolase, EC 3.5.4.16
   2,5-Diamino-6-(5'-triphosphoryl-3',4'-trihydroxy-2'-oxopentyl)- amino-4-oxopyrimidine -> H2O + 7,8-Dihydroneopterin 3'-triphosphate  (cytosol)
   Genes: F7308_RS06670

13. 2-Amino-4-hydroxy-6-(erythro-1,2,3-trihydroxypropyl) dihydropteridine triphosphate phosphohydrolase (alkaline optimum), EC 3.1.3.1
   3 H2O + 7,8-Dihydroneopterin 3'-triphosphate -> 3 Phosphate + 3 H+ + Dihydroneopterin  (cytosol)

14. 2-amino-4-hydroxy-6-(D-erythro-1,2,3-trihydroxypropyl)-7,8-dihydropteridine glycolaldehyde-lyase, EC 4.1.2.25
   Dihydroneopterin <-> Glycolaldehyde + 6-hydroxymethyl dihydropterin  (cytosol)
   Genes: F7308_RS06620

15. ATP:2-amino-4-hydroxy-6-hydroxymethyl-7,8-dihydropteridine 6'-pyrophosphotransferase, EC 2.7.6.3
   ATP + 6-hydroxymethyl dihydropterin <-> AMP + H+ + 2-Amino-4-hydroxy-6-hydroxymethyl-7-8-dihydropteridinediphosphate  (cytosol)
   Genes: F7308_RS06615

Subsystem: Folate biosynthesis